MapMan bin: Photosynthesis > photophosphorylation > photosystem II > photosynthetic acclimation > thylakoid grana stacking > regulatory factor (CURT)
Species: Quercus lobata
Database: MapMan bin assignment (PLAZA 5.0)
Identifier: 1.1.1.5.4.2
Parent bin: Photosynthesis > photophosphorylation > photosystem II > photosynthetic acclimation > thylakoid grana stacking

Genes assigned to this bin (4):
- LOC115951000 (CURVATURE THYLAKOID 1D-like protein)
- LOC115963986 (CURVATURE THYLAKOID 1A-like protein)
- LOC115992570 (CURVATURE THYLAKOID protein)
- PSI-P (photosystem I P subunit)
